Organism: Utricularia gibba
Source: MapMan bin assignment (PLAZA 5.0)

Guanylyltransferase (1):
unitig_899.g14613

MapMan bin: RNA processing > RNA modification > histidine-tRNA maturation
Identifier: 16.5.10
Parent bin: RNA processing > RNA modification
Child terms with annotated genes: RNA processing > RNA modification > histidine-tRNA maturation > histidine-tRNA guanylyltransferase (ICA) (1)
